# Lipoic acid metabolism - Pectobacterium wasabiae
KEGG pathway pws00785
Organism: Pectobacterium wasabiae (Prokaryotes > Bacteria > Enterobacteria > Pectobacterium)
Derived from the reference map by orthology, which does not show that the pathway is active here.
Class: Metabolism > Metabolism of cofactors and vitamins

## Pyruvate oxidation, pyruvate => acetyl-CoA (module M00307, complete in this genome)
(1) Pyruvate + Thiamin diphosphate => 2-(alpha-Hydroxyethyl)thiamine diphosphate. Pyruvate + Thiamin diphosphate <=> 2-(alpha-Hydroxyethyl)thiamine diphosphate + CO2 (R00014, EC 1.2.4.1). Catalysed by pyruvate dehydrogenase E1 component: A7983_03790.
(2) 2-(alpha-Hydroxyethyl)thiamine diphosphate + Enzyme N6-(lipoyl)lysine <=> [Dihydrolipoyllysine-residue acetyltransferase] S-acetyldihydrolipoyllysine + Thiamin diphosphate (R03270, EC 1.2.4.1). Catalysed by pyruvate dehydrogenase E1 component: A7983_03790.
(3) [Dihydrolipoyllysine-residue acetyltransferase] S-acetyldihydrolipoyllysine => Acetyl-CoA + Enzyme N6-(dihydrolipoyl)lysine. Acetyl-CoA + Enzyme N6-(dihydrolipoyl)lysine <=> CoA + [Dihydrolipoyllysine-residue acetyltransferase] S-acetyldihydrolipoyllysine (R02569, EC 2.3.1.12). Catalysed by pyruvate dehydrogenase E2 component (dihydrolipoyllysine-residue acetyltransferase): aceF (A7983_03785).
Alternative to steps 1-3: Pyruvate => Acetyl-CoA. Pyruvate + CoA + NAD+ <=> Acetyl-CoA + CO2 + NADH + H+ (R00209, EC 1.2.1.104). Catalysed by pyruvate dehydrogenase E1 component: A7983_03790; dihydrolipoyl dehydrogenase: A7983_03780; pyruvate dehydrogenase E2 component (dihydrolipoyllysine-residue acetyltransferase): aceF. Alternatively: 2 Reduced ferredoxin + Acetyl-CoA + CO2 + 2 H+ <=> 2 Oxidized ferredoxin + Pyruvate + CoA (R01196, EC 1.2.7.1). Catalysed by pyruvate-ferredoxin/flavodoxin oxidoreductase: A7983_12110. Alternatively: Pyruvate + CoA + Oxidized flavodoxin <=> Acetyl-CoA + CO2 + Reduced flavodoxin (R10866, EC 1.2.8.1). Catalysed by pyruvate-ferredoxin/flavodoxin oxidoreductase: A7983_12110.
(4) Enzyme N6-(dihydrolipoyl)lysine <=> Enzyme N6-(lipoyl)lysine. Enzyme N6-(dihydrolipoyl)lysine + NAD+ <=> Enzyme N6-(lipoyl)lysine + NADH + H+ (R07618, EC 1.8.1.4). Catalysed by dihydrolipoyl dehydrogenase: A7983_03780.

## Lipoic acid biosynthesis, plants and bacteria, octanoyl-ACP => dihydrolipoyl-E2/H (module M00881, complete in this genome)
(1) Octanoyl-[acp] => [Lipoyl-carrier protein E2]-N6-octanoyl-L-lysine. Octanoyl-[acp] + Lipoyl-carrier protein E2 <=> [Lipoyl-carrier protein E2]-N6-octanoyl-L-lysine + Acyl-carrier protein (R12427, EC 2.3.1.181). Catalysed by lipoyl(octanoyl) transferase: A7983_14935.
(2) [Lipoyl-carrier protein E2]-N6-octanoyl-L-lysine => Enzyme N6-(dihydrolipoyl)lysine. [Lipoyl-carrier protein E2]-N6-octanoyl-L-lysine + [Fe-S] cluster scaffold protein carrying a [4Fe-4S]2+ cluster + 2 S-Adenosyl-L-methionine + 2 Reduced [2Fe-2S] ferredoxin + 8 H+ <=> Enzyme N6-(dihydrolipoyl)lysine + [Fe-S] cluster scaffold protein + 2 Hydrogen sulfide + 4 Fe2+ + 2 L-Methionine + 2 5'-Deoxyadenosine + 2 Oxidized [2Fe-2S] ferredoxin (R12423, EC 2.8.1.8). Catalysed by lipoyl synthase: A7983_14930.
(3) From the substrate of step 1: Octanoyl-[acp] => [Glycine cleavage system H]-N6-octanoyl-L-lysine. Octanoyl-[acp] + Glycine cleavage system H <=> [Glycine cleavage system H]-N6-octanoyl-L-lysine + Acyl-carrier protein (R12428, EC 2.3.1.181). Catalysed by lipoyl(octanoyl) transferase: A7983_14935.
(4) [Glycine cleavage system H]-N6-octanoyl-L-lysine => Dihydrolipoylprotein. [Glycine cleavage system H]-N6-octanoyl-L-lysine + [Fe-S] cluster scaffold protein carrying a [4Fe-4S]2+ cluster + 2 S-Adenosyl-L-methionine + 2 Reduced [2Fe-2S] ferredoxin + 8 H+ <=> Dihydrolipoylprotein + [Fe-S] cluster scaffold protein + 2 Hydrogen sulfide + 4 Fe2+ + 2 L-Methionine + 2 5'-Deoxyadenosine + 2 Oxidized [2Fe-2S] ferredoxin (R12424, EC 2.8.1.8). Catalysed by lipoyl synthase: A7983_14930.

## Glycine cleavage system (module M00621, complete in this genome)
(1) Glycine + Lipoylprotein <=> [Protein]-S8-aminomethyldihydrolipoyllysine + CO2 (R03425, EC 1.4.4.2). Catalysed by glycine cleavage system P protein (glycine dehydrogenase): A7983_11705.
(2) [Protein]-S8-aminomethyldihydrolipoyllysine + Tetrahydrofolate <=> Dihydrolipoylprotein + 5,10-Methylenetetrahydrofolate + Ammonia (R04125, EC 2.1.2.10). Catalysed by glycine cleavage system T protein (aminomethyltransferase): gcvT (A7983_11695).
(3) Dihydrolipoylprotein <=> Lipoylprotein. Dihydrolipoylprotein + NAD+ <=> Lipoylprotein + NADH + H+ (R03815, EC 1.8.1.4). Catalysed by dihydrolipoyl dehydrogenase: A7983_03780.
(4) From the substrate of step 2: Glycine + Tetrahydrofolate => Ammonia + 5,10-Methylenetetrahydrofolate. Glycine + Tetrahydrofolate + NAD+ <=> 5,10-Methylenetetrahydrofolate + Ammonia + CO2 + NADH + H+ (R01221, EC 1.4.1.27). Catalysed by glycine cleavage system P protein (glycine dehydrogenase): A7983_11705; dihydrolipoyl dehydrogenase: A7983_03780; glycine cleavage system T protein (aminomethyltransferase): gcvT; glycine cleavage system H protein: A7983_11700.

## Further reactions
2-Oxoglutarate + Thiamin diphosphate => 3-Carboxy-1-hydroxypropyl-ThPP. 2-Oxoglutarate + Thiamin diphosphate <=> 3-Carboxy-1-hydroxypropyl-ThPP + CO2 (R00621, EC 1.2.4.2). Catalysed by 2-oxoglutarate dehydrogenase E1 component: A7983_15275.
3-Carboxy-1-hydroxypropyl-ThPP + Enzyme N6-(lipoyl)lysine <=> [Dihydrolipoyllysine-residue succinyltransferase] S-succinyldihydrolipoyllysine + Thiamin diphosphate (R03316, EC 1.2.4.2). Catalysed by 2-oxoglutarate dehydrogenase E1 component: A7983_15275.
[Dihydrolipoyllysine-residue succinyltransferase] S-glutaryldihydrolipoyllysine => Enzyme N6-(dihydrolipoyl)lysine + Glutaryl-CoA. Glutaryl-CoA + Enzyme N6-(dihydrolipoyl)lysine <=> CoA + [Dihydrolipoyllysine-residue succinyltransferase] S-glutaryldihydrolipoyllysine (R02571, EC 2.3.1.61). Catalysed by 2-oxoglutarate dehydrogenase E2 component (dihydrolipoamide succinyltransferase): A7983_15280.
[Dihydrolipoyllysine-residue succinyltransferase] S-succinyldihydrolipoyllysine => Succinyl-CoA + Enzyme N6-(dihydrolipoyl)lysine. Succinyl-CoA + Enzyme N6-(dihydrolipoyl)lysine <=> CoA + [Dihydrolipoyllysine-residue succinyltransferase] S-succinyldihydrolipoyllysine (R02570, EC 2.3.1.61). Catalysed by 2-oxoglutarate dehydrogenase E2 component (dihydrolipoamide succinyltransferase): A7983_15280.

## Modules complete in this genome
Glycine cleavage system (M00621)
Pyruvate oxidation, pyruvate => acetyl-CoA (M00307)
Lipoic acid biosynthesis, plants and bacteria, octanoyl-ACP => dihydrolipoyl-E2/H (M00881)
